Fatty acid biosynthesis in Hemiprocne comata

Class: Lipid metabolism. Proteins placed by automatic annotation (unreviewed entries).

Member: 3-hydroxyacyl-[acyl-carrier-protein] dehydratase (EC 4.2.1.59); 3-oxoacyl-[acyl-carrier-protein] reductase (EC 1.1.1.100); beta-ketoacyl-[acyl-carrier-protein] synthase I (EC 2.3.1.41); [acyl-carrier-protein] S-malonyltransferase (EC 2.3.1.39); enoyl-[acyl-carrier-protein] reductase (NADPH, Re-specific) (EC 1.3.1.39); enoyl-[acyl-carrier-protein] reductase (EC 1.3.1.104); oleoyl-[acyl-carrier-protein] hydrolase (EC 3.1.2.14); [acyl-carrier-protein] S-acetyltransferase (EC 2.3.1.38). Genes: Fasn (HEMCOM_R14509, A0A7K9D1K0)
  a (3R)-hydroxyacyl-[ACP] = a (2E)-enoyl-[ACP] + H2O [RHEA:13097]
  (3R)-hydroxydecanoyl-[ACP] = (2E)-decenoyl-[ACP] + H2O [RHEA:41860]
  a (3R)-hydroxyacyl-[ACP] + NADP(+) = a 3-oxoacyl-[ACP] + NADPH + H(+) [RHEA:17397]
  a fatty acyl-[ACP] + malonyl-[ACP] + H(+) = a 3-oxoacyl-[ACP] + holo-[ACP] + CO2 [RHEA:22836]
  holo-[ACP] + malonyl-CoA = malonyl-[ACP] + CoA [RHEA:41792]
  dodecanoyl-[ACP] + malonyl-[ACP] + H(+) = 3-oxotetradecanoyl-[ACP] + holo-[ACP] + CO2 [RHEA:41884]
  tetradecanoyl-[ACP] + malonyl-[ACP] + H(+) = 3-oxohexadecanoyl-[ACP] + holo-[ACP] + CO2 [RHEA:41900]
  hexanoyl-[ACP] + malonyl-[ACP] + H(+) = 3-oxooctanoyl-[ACP] + holo-[ACP] + CO2 [RHEA:41836]
  decanoyl-[ACP] + malonyl-[ACP] + H(+) = 3-oxododecanoyl-[ACP] + holo-[ACP] + CO2 [RHEA:41868]
  octanoyl-[ACP] + malonyl-[ACP] + H(+) = 3-oxodecanoyl-[ACP] + holo-[ACP] + CO2 [RHEA:41852]
  butanoyl-[ACP] + malonyl-[ACP] + H(+) = 3-oxohexanoyl-[ACP] + holo-[ACP] + CO2 [RHEA:41820]
  a 2,3-saturated acyl-[ACP] + NADP(+) = a (2E)-enoyl-[ACP] + NADPH + H(+) [RHEA:22564]
  (3R)-hydroxyhexadecanoyl-[ACP] = (2E)-hexadecenoyl-[ACP] + H2O [RHEA:41908]
  (3R)-hydroxydodecanoyl-[ACP] = (2E)-dodecenoyl-[ACP] + H2O [RHEA:41876]
  3-oxohexadecanoyl-[ACP] + NADPH + H(+) = (3R)-hydroxyhexadecanoyl-[ACP] + NADP(+) [RHEA:41904]
  (3R)-hydroxyoctanoyl-[ACP] = (2E)-octenoyl-[ACP] + H2O [RHEA:41844]
  3-oxobutanoyl-[ACP] + NADPH + H(+) = (3R)-hydroxybutanoyl-[ACP] + NADP(+) [RHEA:41804]
  (3R)-hydroxyhexanoyl-[ACP] = (2E)-hexenoyl-[ACP] + H2O [RHEA:41828]
  3-oxodecanoyl-[ACP] + NADPH + H(+) = (3R)-hydroxydecanoyl-[ACP] + NADP(+) [RHEA:41856]
  3-oxohexanoyl-[ACP] + NADPH + H(+) = (3R)-hydroxyhexanoyl-[ACP] + NADP(+) [RHEA:41824]
  hexadecanoyl-[ACP] + malonyl-[ACP] + H(+) = 3-oxooctadecanoyl-[ACP] + holo-[ACP] + CO2 [RHEA:41916]
  (3R)-hydroxybutanoyl-[ACP] = (2E)-butenoyl-[ACP] + H2O [RHEA:41808]
  (3R)-hydroxytetradecanoyl-[ACP] = (2E)-tetradecenoyl-[ACP] + H2O [RHEA:41892]
  (2E)-butenoyl-[ACP] + NADPH + H(+) = butanoyl-[ACP] + NADP(+) [RHEA:41812]
  3-oxooctanoyl-[ACP] + NADPH + H(+) = (3R)-hydroxyoctanoyl-[ACP] + NADP(+) [RHEA:41840]
  (2E)-decenoyl-[ACP] + NADPH + H(+) = decanoyl-[ACP] + NADP(+) [RHEA:41864]
  (2E)-dodecenoyl-[ACP] + NADPH + H(+) = dodecanoyl-[ACP] + NADP(+) [RHEA:41880]
  acetyl-[ACP] + malonyl-[ACP] + H(+) = 3-oxobutanoyl-[ACP] + holo-[ACP] + CO2 [RHEA:41800]
  3-oxotetradecanoyl-[ACP] + NADPH + H(+) = (3R)-hydroxytetradecanoyl-[ACP] + NADP(+) [RHEA:41888]
  (2E)-tetradecenoyl-[ACP] + NADPH + H(+) = tetradecanoyl-[ACP] + NADP(+) [RHEA:41896]
  hexadecanoyl-[ACP] + H2O = hexadecanoate + holo-[ACP] + H(+) [RHEA:41932]
  (2E)-octadecenoyl-[ACP] + NADPH + H(+) = octadecanoyl-[ACP] + NADP(+) [RHEA:41928]
  3-oxooctadecanoyl-[ACP] + NADPH + H(+) = (3R)-hydroxyoctadecanoyl-[ACP] + NADP(+) [RHEA:41920]
  3-oxododecanoyl-[ACP] + NADPH + H(+) = (3R)-hydroxydodecanoyl-[ACP] + NADP(+) [RHEA:41872]
  holo-[ACP] + acetyl-CoA = acetyl-[ACP] + CoA [RHEA:41788]
  (2E)-octenoyl-[ACP] + NADPH + H(+) = octanoyl-[ACP] + NADP(+) [RHEA:41848]
  (3R)-hydroxyoctadecanoyl-[ACP] = (2E)-octadecenoyl-[ACP] + H2O [RHEA:41924]
  (2E)-hexenoyl-[ACP] + NADPH + H(+) = hexanoyl-[ACP] + NADP(+) [RHEA:41832]
  (2E)-hexadecenoyl-[ACP] + NADPH + H(+) = hexadecanoyl-[ACP] + NADP(+) [RHEA:41912]
  tetradecanoyl-[ACP] + H2O = tetradecanoate + holo-[ACP] + H(+) [RHEA:30123]
Member: [acyl-carrier-protein] S-malonyltransferase (EC 2.3.1.39). Genes: Mcat (HEMCOM_R00498, A0A7K9CWS9), Patk (HEMCOM_R07460, A0A7K9DQG9)
  holo-[ACP] + malonyl-CoA = malonyl-[ACP] + CoA [RHEA:41792]
Member: very-long-chain (3R)-3-hydroxyacyl-CoA dehydratase (EC 4.2.1.134). Genes: Hacd4 (HEMCOM_R14284, A0A7K9CWC2), Hacd3 (HEMCOM_R07436, A0A7K9CZ53), Hacd1 (HEMCOM_R10921, A0A7K9D015), Hacd2 (HEMCOM_R06155, A0A7K9DFW2)
  a very-long-chain (3R)-3-hydroxyacyl-CoA = a very-long-chain (2E)-enoyl-CoA + H2O [RHEA:45812]
  (3R)-hydroxyhexadecanoyl-CoA = (2E)-hexadecenoyl-CoA + H2O [RHEA:39159]
